# Vesicle trafficking > post-Golgi trafficking > clathrin coated vesicle (CCV) machinery > TPLATE cargo co-adaptor complex

Organism: Marchantia polymorpha
Source: MapMan bin assignment (PLAZA 5.0)

Vesicle trafficking > post-Golgi trafficking > clathrin coated vesicle (CCV) machinery > TPLATE cargo co-adaptor complex > component TPLATE (1):
Mapoly0078s0040

Vesicle trafficking > post-Golgi trafficking > clathrin coated vesicle (CCV) machinery > TPLATE cargo co-adaptor complex > component TML (1):
Mapoly0111s0055

Vesicle trafficking > post-Golgi trafficking > clathrin coated vesicle (CCV) machinery > TPLATE cargo co-adaptor complex > component LOLITA (1):
Mapoly0005s0226

Vesicle trafficking > post-Golgi trafficking > clathrin coated vesicle (CCV) machinery > TPLATE cargo co-adaptor complex > component TWD40 (2):
Mapoly0031s0124, Mapoly0038s0024

Vesicle trafficking > post-Golgi trafficking > clathrin coated vesicle (CCV) machinery > TPLATE cargo co-adaptor complex > component TASH3 (1):
- Mapoly0015s0202

Vesicle trafficking > post-Golgi trafficking > clathrin coated vesicle (CCV) machinery > TPLATE cargo co-adaptor complex > component EH (2):
- Mapoly0036s0102
- Mapoly0065s0050

Identifier: 22.3.1.7
Parent bin: Vesicle trafficking > post-Golgi trafficking > clathrin coated vesicle (CCV) machinery
Child terms with annotated genes: Vesicle trafficking > post-Golgi trafficking > clathrin coated vesicle (CCV) machinery > TPLATE cargo co-adaptor complex > component TPLATE (1); Vesicle trafficking > post-Golgi trafficking > clathrin coated vesicle (CCV) machinery > TPLATE cargo co-adaptor complex > component TML (1); Vesicle trafficking > post-Golgi trafficking > clathrin coated vesicle (CCV) machinery > TPLATE cargo co-adaptor complex > component LOLITA (1); Vesicle trafficking > post-Golgi trafficking > clathrin coated vesicle (CCV) machinery > TPLATE cargo co-adaptor complex > component TWD40 (2); Vesicle trafficking > post-Golgi trafficking > clathrin coated vesicle (CCV) machinery > TPLATE cargo co-adaptor complex > component TASH3 (1); Vesicle trafficking > post-Golgi trafficking > clathrin coated vesicle (CCV) machinery > TPLATE cargo co-adaptor complex > component EH (2)
